Glyoxylate and dicarboxylate metabolism - Phycicoccus endophyticus
KEGG pathway pei00630
Organism: Phycicoccus endophyticus (Prokaryotes > Bacteria > Actinomycetota > Phycicoccus)
The steps and any description are KEGG's general ones. This genome's genes are matched to them by orthology.
Class: Metabolism > Carbohydrate metabolism

[Propanoyl-CoA metabolism, propanoyl-CoA => succinyl-CoA (module M00741, complete in this genome)]
(1) Propanoyl-CoA => (S)-Methylmalonyl-CoA. ATP + Propanoyl-CoA + HCO3- <=> ADP + Orthophosphate + (S)-Methylmalonyl-CoA (R01859, EC 6.4.1.3). Catalysed by propionyl-CoA carboxylase beta subunit: H9L10_02500; acetyl-CoA/propionyl-CoA/long-chain acyl-CoA carboxylase, biotin carboxylase, biotin carboxyl carrier protein: H9L10_02425; propionyl-CoA/long-chain acyl-CoA carboxylase carboxyl transferase subunit: H9L10_02550; acyl-CoA carboxylase epsilon subunit: H9L10_02545.
(2) (S)-Methylmalonyl-CoA => (R)-Methylmalonyl-CoA. (R)-Methylmalonyl-CoA <=> (S)-Methylmalonyl-CoA (R02765, EC 5.1.99.1). Catalysed by methylmalonyl-CoA/ethylmalonyl-CoA epimerase: mce (H9L10_08630).
(3) (R)-Methylmalonyl-CoA <=> Succinyl-CoA (R00833, EC 5.4.99.2). Catalysed by methylmalonyl-CoA mutase: scpA (H9L10_09930), H9L10_09935.

[Glyoxylate cycle (module M00012, partly present)]
(1) Acetyl-CoA + Oxaloacetate <=> Citrate. Citrate + CoA <=> Acetyl-CoA + H2O + Oxaloacetate (R00351, EC 2.3.3.1). Catalysed by citrate synthase: H9L10_00840, H9L10_09625, H9L10_14015.
(2) Citrate <=> cis-Aconitate. Citrate <=> cis-Aconitate + H2O (R01325, EC 4.2.1.3). Catalysed by aconitate hydratase: acnA (H9L10_06630).
(3) cis-Aconitate <=> Isocitrate. Isocitrate <=> cis-Aconitate + H2O (R01900, EC 4.2.1.3). Catalysed by aconitate hydratase: acnA.
(4) Isocitrate => Glyoxylate. Reaction R00479. No gene is listed for this step.
(5) Acetyl-CoA + Glyoxylate => (S)-Malate. L-Malyl-CoA <=> Acetyl-CoA + Glyoxylate (R00473, EC 4.1.3.24). Catalysed by malyl-CoA/(S)-citramalyl-CoA lyase: H9L10_09525. Then: L-Malyl-CoA + H2O <=> (S)-Malate + CoA (R10612). No gene is listed for this reaction.
(6) (S)-Malate <=> Oxaloacetate. (S)-Malate + NAD+ <=> Oxaloacetate + NADH + H+ (R00342, EC 1.1.1.37). Catalysed by malate dehydrogenase: H9L10_02085.

[Further reactions]
  Acetyl-CoA => Acetoacetyl-CoA. 2 Acetyl-CoA <=> CoA + Acetoacetyl-CoA (R00238, EC 2.3.1.9). Catalysed by acetyl-CoA C-acetyltransferase: H9L10_01525, H9L10_06380, H9L10_08625.
  (2S)-Ethylmalonyl-CoA <=> (2R)-Ethylmalonyl-CoA (R09979, EC 5.1.99.1). Catalysed by methylmalonyl-CoA/ethylmalonyl-CoA epimerase: mce.
  L-erythro-3-Methylmalyl-CoA => Propanoyl-CoA + Glyoxylate. Propanoyl-CoA + Glyoxylate <=> L-erythro-3-Methylmalyl-CoA (R00934, EC 4.1.3.24). Catalysed by malyl-CoA/(S)-citramalyl-CoA lyase: H9L10_09525.
  Glycolate + Oxygen <=> Glyoxylate + Hydrogen peroxide (R00475, EC 1.1.3.15). Catalysed by glycolate dehydrogenase FAD-linked subunit: H9L10_14785.
  Hydrogen peroxide => Oxygen. 2 Hydrogen peroxide <=> Oxygen + 2 H2O (R00009, EC 1.11.1.6). Catalysed by catalase: H9L10_04875.
  Glycine => L-Serine. 5,10-Methylenetetrahydrofolate + Glycine + H2O <=> Tetrahydrofolate + L-Serine (R00945, EC 2.1.2.1). Catalysed by glycine hydroxymethyltransferase: H9L10_08765.
  Hydroxypyruvate => D-Glycerate. D-Glycerate + NAD+ <=> Hydroxypyruvate + NADH + H+ (R01388, EC 1.1.1.26). Catalysed by glyoxylate reductase: H9L10_12615.
  Glycine => Ammonia. Glycine + Tetrahydrofolate + NAD+ <=> 5,10-Methylenetetrahydrofolate + Ammonia + CO2 + NADH + H+ (R01221, EC 1.4.1.27). Catalysed by glycine cleavage system P protein (glycine dehydrogenase): gcvP (H9L10_06120); dihydrolipoyl dehydrogenase: lpdA (H9L10_07055); glycine cleavage system T protein (aminomethyltransferase): gcvT (H9L10_07035); glycine cleavage system H protein: gcvH (H9L10_06145).
  Formate <=> CO2. Formate + NAD+ <=> H+ + CO2 + NADH (R00519, EC 1.17.1.9). Catalysed by formate dehydrogenase major subunit: H9L10_11585; formate dehydrogenase iron-sulfur subunit: H9L10_04065, H9L10_11595; formate dehydrogenase subunit delta: H9L10_04055.
  2-Oxoglutarate + Glyoxylate => 2-Hydroxy-3-oxoadipate. 2-Hydroxy-3-oxoadipate + CO2 <=> 2-Oxoglutarate + Glyoxylate (R00474, EC 2.2.1.5). Catalysed by multifunctional 2-oxoglutarate metabolism enzyme: H9L10_08985.
  Glycolate => Glyoxylate. Glycolate + Acceptor <=> Glyoxylate + Reduced acceptor (R00476, EC 1.1.99.14). Catalysed by glycolate dehydrogenase FAD-linked subunit: H9L10_14785.
  Glycolate <=> Glyoxylate. Glycolate + NAD+ <=> Glyoxylate + NADH + H+ (R00717, EC 1.1.1.26). Catalysed by glyoxylate reductase: H9L10_12615.
  L-Glutamate => L-Glutamine. ATP + L-Glutamate + Ammonia <=> ADP + Orthophosphate + L-Glutamine (R00253, EC 6.3.1.2). Catalysed by glutamine synthetase: glnA (H9L10_07105).
  D-Glycerate => 2-Phospho-D-glycerate. D-Glycerate + ATP <=> 2-Phospho-D-glycerate + ADP (R08572, EC 2.7.1.165). Catalysed by glycerate 2-kinase: H9L10_07000, H9L10_13875.
  Acetate => Acetyl-CoA. ATP + Acetate + CoA <=> AMP + Diphosphate + Acetyl-CoA (R00235, EC 6.2.1.1). Catalysed by acetyl-CoA synthetase: acs (H9L10_11415).
  4-Hydroxy-2-oxoglutarate <=> Pyruvate + Glyoxylate (R00470, EC 4.1.3.42). Catalysed by 2-dehydro-3-deoxyphosphogluconate aldolase / (4S)-4-hydroxy-2-oxoglutarate aldolase: H9L10_00460.
  N-Formylderivatives => Formate. 10-Formyltetrahydrofolate + H2O <=> Formate + Tetrahydrofolate (R00944, EC 3.5.1.10). Catalysed by formyltetrahydrofolate deformylase: purU (H9L10_09425).

[Modules complete in this genome]
  Propanoyl-CoA metabolism, propanoyl-CoA => succinyl-CoA (M00741)
  Glycine cleavage system (M00621)
